Aldoa
Organism: Rattus norvegicus (translated from human by orthology)
Evidence: text mining, prediction, high-throughput screens or automatic expansion of pathway diagrams; not curated as such by hand
Identifier: P05065
Protein name: Fructose-bisphosphate aldolase A

Text-mined or predicted regulation:
1. Elf4 induces transcription of Aldoa [ExTRI; PMID 10801845, 15226428]
2. Nr2c1 (Nuclear receptor subfamily 2 group C member 1) induces transcription of Aldoa [ExTRI, GEREDB; PMID 9196064]
3. Transcription factors without a cited paper, each regulates transcription of Aldoa: A0A0A0MY02 [HOCOMOCO, ReMap, DoRothEA confidence C]; A0A8I5ZJF5, A0A8I6ASJ8, A6HRJ3, A6HTZ6, A6JIQ4, A6JMJ5, A6KIC0, Bach2, Cux1, Elk1, Etv4, F7EYG9, Foxj2, Klf1, Maz, Mbd3, Mnt, Mxi1, Mynn, Nrf1, Sox9, Sp4, Srebf1, Tfap2a, Tfdp1, Tgif2, Zbtb7a, Zfx, Zhx2 [ReMap, DoRothEA confidence D]; A0A8I5ZMQ8, Esr1, Fos, Foxa1, Gata2, Gata3, Hnf4a, Mitf, Spi1 [PAZAR, DoRothEA confidence D]; A6JL80, Epas1 [HOCOMOCO, PAZAR, ReMap, DoRothEA confidence B]; A6JNT8, E2f6, Ep300, Jund [ENCODE-proximal]; A6K2T4, Nfe2l2 [JASPAR, ReMap, DoRothEA confidence C]; A6KC47 [JASPAR, PAZAR, ReMap, DoRothEA confidence B]; E2f4 [ENCODE-proximal, PAZAR, ReMap, DoRothEA confidence B]; Ets1 [PAZAR, ReMap, DoRothEA confidence B]; Nfic [RegNetwork, TRED, DoRothEA confidence D]; Tfap2c, Zfp263 [ENCODE-proximal, PAZAR, DoRothEA confidence D]